Target: Chdh
Organism: Rattus norvegicus (translated from human by orthology)
Evidence: text mining, prediction, high-throughput screens or automatic expansion of pathway diagrams; not curated as such by hand
Identifier: Q6UPE0
Protein name: Choline dehydrogenase, mitochondrial

Text-mined or predicted regulation:
- Transcription factors without a cited paper, each regulates transcription of Chdh: A0A8I5ZMQ8, Egr1, Hnf4a, Tfap2c, Zfp263 [PAZAR, DoRothEA confidence D]; Esr2, Etv4, Hbp1, Hhex [ReMap, DoRothEA confidence D]; Foxa1 [ARACNe-GTEx, PAZAR, DoRothEA confidence D]; Taf1 [ENCODE-proximal]